Pathway: Terpenoid backbone biosynthesis - Pseudoalteromonas translucida KMM 520
KEGG pathway ptn00900
Organism: Pseudoalteromonas translucida KMM 520 (Prokaryotes > Bacteria > other Gammaproteobacteria > Pseudoalteromonas)
The steps and any description are KEGG's general ones. This genome's genes are matched to them by orthology.
Class: Metabolism > Metabolism of terpenoids and polyketides

Terpenoids, also known as isoprenoids, are a large class of natural products consisting of isoprene (C5) units. There are two biosynthetic pathways, the mevalonate pathway and the non-mevalonate pathway or the MEP/DOXP pathway, for the terpenoid building blocks: isopentenyl diphosphate (IPP) and dimethylallyl diphosphate (DMAPP). The action of prenyltransferases then generates higher-order building blocks: geranyl diphosphate (GPP), farsenyl diphosphate (FPP), and geranylgeranyl diphosphate (GGPP), which are the precursors of monoterpenoids (C10), sesquiterpenoids (C15), and diterpenoids (C20), respectively. Condensation of these building blocks gives rise to the precursors of sterols (C30) and carotenoids (C40). The MEP/DOXP pathway is absent in higher animals and fungi, but in green plants the MEP/DOXP and mevalonate pathways co-exist in separate cellular compartments. The MEP/DOXP pathway, operating in the plastids, is responsible for the formation of essential oil monoterpenes and linalyl acetate, some sesquiterpenes, diterpenes, and carotenoids and phytol. The mevalonate pathway, operating in the cytosol, gives rise to triterpenes, sterols, and most sesquiterpenes.

C5 isoprenoid biosynthesis, non-mevalonate pathway (module M00096, partly present)
(1) D-Glyceraldehyde 3-phosphate + Pyruvate <=> 1-Deoxy-D-xylulose 5-phosphate. Pyruvate + D-Glyceraldehyde 3-phosphate <=> 1-Deoxy-D-xylulose 5-phosphate + CO2 (R05636, EC 2.2.1.7). Catalysed by 1-deoxy-D-xylulose-5-phosphate synthase: dxs (PTRA_a2839).
(2) 1-Deoxy-D-xylulose 5-phosphate => 2-C-Methyl-D-erythritol 4-phosphate. 2-C-Methyl-D-erythritol 4-phosphate + NADP+ <=> 1-Deoxy-D-xylulose 5-phosphate + NADPH + H+ (R05688, EC 1.1.1.267). Catalysed by 1-deoxy-D-xylulose-5-phosphate reductoisomerase: dxr (PTRA_a2494).
(3) 2-C-Methyl-D-erythritol 4-phosphate => 4-(Cytidine 5'-diphospho)-2-C-methyl-D-erythritol. 2-C-Methyl-D-erythritol 4-phosphate + CTP <=> 4-(Cytidine 5'-diphospho)-2-C-methyl-D-erythritol + Diphosphate (R05633, EC 2.7.7.60). Catalysed by 2-C-methyl-D-erythritol 4-phosphate cytidylyltransferase: ispD (PTRA_a0769).
(4) 4-(Cytidine 5'-diphospho)-2-C-methyl-D-erythritol => 2-Phospho-4-(cytidine 5'-diphospho)-2-C-methyl-D-erythritol. 4-(Cytidine 5'-diphospho)-2-C-methyl-D-erythritol + ATP <=> 2-Phospho-4-(cytidine 5'-diphospho)-2-C-methyl-D-erythritol + ADP (R05634, EC 2.7.1.148). Catalysed by 4-diphosphocytidyl-2-C-methyl-D-erythritol kinase: ispE (PTRA_a1209).
(5) 2-Phospho-4-(cytidine 5'-diphospho)-2-C-methyl-D-erythritol => 2-C-Methyl-D-erythritol 2,4-cyclodiphosphate. 2-Phospho-4-(cytidine 5'-diphospho)-2-C-methyl-D-erythritol <=> 2-C-Methyl-D-erythritol 2,4-cyclodiphosphate + CMP (R05637, EC 4.6.1.12). Catalysed by 2-C-methyl-D-erythritol 2,4-cyclodiphosphate synthase: ispF (PTRA_a0770).
(6) 2-C-Methyl-D-erythritol 2,4-cyclodiphosphate => 1-Hydroxy-2-methyl-2-butenyl 4-diphosphate. 2-C-Methyl-D-erythritol 2,4-cyclodiphosphate + 2 Reduced ferredoxin <=> 1-Hydroxy-2-methyl-2-butenyl 4-diphosphate + H2O + 2 Oxidized ferredoxin (R08689, EC 1.17.7.1). Catalysed by (E)-4-hydroxy-3-methylbut-2-enyl-diphosphate synthase: ispG (PTRA_b0151). Alternatively: 1-Hydroxy-2-methyl-2-butenyl 4-diphosphate + H2O + Oxidized flavodoxin <=> 2-C-Methyl-D-erythritol 2,4-cyclodiphosphate + Reduced flavodoxin (R10859, EC 1.17.7.3). Catalysed by (E)-4-hydroxy-3-methylbut-2-enyl-diphosphate synthase: ispG.
(7) 1-Hydroxy-2-methyl-2-butenyl 4-diphosphate => Isopentenyl diphosphate. 1-Hydroxy-2-methyl-2-butenyl 4-diphosphate + 2 Reduced ferredoxin + 2 H+ <=> Isopentenyl diphosphate + 2 Oxidized ferredoxin + H2O (R05884, EC 1.17.7.4). Catalysed by 4-hydroxy-3-methylbut-2-en-1-yl diphosphate reductase: ispH (PTRA_a1059).
(8) Isopentenyl diphosphate <=> Dimethylallyl diphosphate. Reaction R01123. No gene is listed for this step.

C10-C20 isoprenoid biosynthesis, bacteria (module M00364, partly present)
(1) Dimethylallyl diphosphate + Isopentenyl diphosphate => Geranyl diphosphate. Dimethylallyl diphosphate + Isopentenyl diphosphate <=> Diphosphate + Geranyl diphosphate (R01658, EC 2.5.1.1). Catalysed by farnesyl diphosphate synthase: ispA (PTRA_a2838).
(2) Geranyl diphosphate + Isopentenyl diphosphate => trans,trans-Farnesyl diphosphate. Geranyl diphosphate + Isopentenyl diphosphate <=> Diphosphate + trans,trans-Farnesyl diphosphate (R02003, EC 2.5.1.10). Catalysed by farnesyl diphosphate synthase: ispA.
(3) trans,trans-Farnesyl diphosphate + Isopentenyl diphosphate => Geranylgeranyl diphosphate. Reaction R02061. No gene is listed for this step.

Further reactions
- Acetyl-CoA <=> Acetoacetyl-CoA. 2 Acetyl-CoA <=> CoA + Acetoacetyl-CoA (R00238, EC 2.3.1.16, 2.3.1.9). Catalysed by acetyl-CoA C-acetyltransferase: PTRA_a1030, atoB (PTRA_a1830), atoB (PTRA_a1974), atoB (PTRA_a2581).
- trans-Anhydromevalonate 5-phosphate => Isopentenyl phosphate. trans-Anhydromevalonate 5-phosphate <=> Isopentenyl phosphate + CO2 (R12895, EC 4.1.1.126). Catalysed by flavin prenyltransferase: ubiX (PTRA_a2783).
- 1-Hydroxy-2-methyl-2-butenyl 4-diphosphate => Dimethylallyl diphosphate. Dimethylallyl diphosphate + 2 Oxidized ferredoxin + H2O <=> 1-Hydroxy-2-methyl-2-butenyl 4-diphosphate + 2 Reduced ferredoxin + 2 H+ (R08210, EC 1.17.7.4). Catalysed by 4-hydroxy-3-methylbut-2-en-1-yl diphosphate reductase: ispH.
- trans,trans-Farnesyl diphosphate => di-trans,poly-cis-Undecaprenyl diphosphate. trans,trans-Farnesyl diphosphate + 8 Isopentenyl diphosphate <=> di-trans,poly-cis-Undecaprenyl diphosphate + 8 Diphosphate (R06447, EC 2.5.1.31). Catalysed by undecaprenyl diphosphate synthase: uppS (PTRA_a2496).
- trans,trans-Farnesyl diphosphate => all-trans-Octaprenyl diphosphate. trans,trans-Farnesyl diphosphate + 5 Isopentenyl diphosphate <=> all-trans-Octaprenyl diphosphate + 5 Diphosphate (R09248, EC 2.5.1.90). Catalysed by octaprenyl-diphosphate synthase: ispB (PTRA_a3191).

Compounds on the reference map, across all species
Pyruvate; Acetyl-CoA; D-Glyceraldehyde 3-phosphate; Isopentenyl diphosphate; Dimethylallyl diphosphate; Acetoacetyl-CoA; Geranyl diphosphate; Geranylgeranyl diphosphate; (S)-3-Hydroxy-3-methylglutaryl-CoA; (R)-Mevalonate; trans,trans-Farnesyl diphosphate; (R)-5-Phosphomevalonate; (2E,6E)-Farnesol; (R)-5-Diphosphomevalonate; all-trans-Hexaprenyl diphosphate; cis-1,4-Polyisoprene; 2-trans,6-trans-Farnesal; all-trans-Nonaprenyl diphosphate; all-trans-Octaprenyl diphosphate; all-trans-Heptaprenyl diphosphate; Protein C-terminal S-farnesyl-L-cysteine; di-trans,poly-cis-Undecaprenyl diphosphate; Protein C-terminal S-farnesyl-L-cysteine methyl ester; Phytyl diphosphate; ditrans,polycis-Polyprenyl diphosphate; Polyprenol; 2-C-Methyl-D-erythritol 4-phosphate; 4-(Cytidine 5'-diphospho)-2-C-methyl-D-erythritol; 2-Phospho-4-(cytidine 5'-diphospho)-2-C-methyl-D-erythritol; 1-Deoxy-D-xylulose 5-phosphate; 2-C-Methyl-D-erythritol 2,4-cyclodiphosphate; 1-Hydroxy-2-methyl-2-butenyl 4-diphosphate; Isoprene; 2-cis,6-trans-Farnesyl diphosphate; all-trans-Decaprenyl diphosphate; trans,octacis-Decaprenyl diphosphate; Farnesylcysteine; 2-cis,6-cis-Farnesyl diphosphate; tritrans,heptacis-Undecaprenyl diphosphate; trans,polycis-Polyprenyl diphosphate; S-Farnesyl protein; trans,trans-Farnesyl phosphate; Isopentenyl phosphate; (R)-Mevalonate 3-phosphate; (R)-Mevalonate 3,5-bisphosphate; trans-Anhydromevalonate 5-phosphate

Related pathways
- Glycolysis / Gluconeogenesis; Ubiquinone and other terpenoid-quinone biosynthesis; Cysteine and methionine metabolism
